Organism: Hyaloperonospora arabidopsidis Emoy2. Proteins placed by automatic annotation (unreviewed entries).

Other members. Genes: HpaG802520 (M4B8B6), HpaG802521 (M4B8B7), HpaG810209 (M4BUM1)

Pathway: phosphatidylethanolamine biosynthesis (phospholipid metabolism) in Hyaloperonospora arabidopsidis Emoy2.
